Organism: Ostreococcus lucimarinus
Source: MapMan bin assignment (Mercator4 X4, Ensembl Plants 39)

Genes assigned to this bin (1):
- OSTLU_42667 (hypothetical protein)

MapMan bin: Vesicle trafficking > target membrane tethering > TRAPP (Trafficking-Protein-Particle) complexes > TRAPP-I/II/III complex-shared components > TRS31 component
Identifier: 22.7.7.1.5
Parent bin: Vesicle trafficking > target membrane tethering > TRAPP (Trafficking-Protein-Particle) complexes > TRAPP-I/II/III complex-shared components
